MapMan bin: Photosynthesis > photophosphorylation > ATP synthase complex > peripheral CF1 subcomplex > subunit epsilon
Species: Oryza sativa Kitaake
Database: MapMan bin assignment (PLAZA 5.0)
Identifier: 1.1.9.2.5
Parent bin: Photosynthesis > photophosphorylation > ATP synthase complex > peripheral CF1 subcomplex

Genes assigned to this bin (3):
- OsKitaake06g013000
- OsKitaake12g084800
- OsKitaake12g101100
